A KEGG organism pathway
Organism: Mesomycoplasma hyopneumoniae 232 (Prokaryotes > Bacteria > Mycoplasmatota > Mesomycoplasma)
Projected from a reference pathway through KEGG orthologs, so not all of it need apply to this organism.

## Reaction sequence 1
1) Acetyl-CoA <=> Acetyl phosphate. Acetyl-CoA + Orthophosphate <=> CoA + Acetyl phosphate (R00230, EC 2.3.1.8). Catalysed by phosphate acetyltransferase: pta (mhp506).
2) Acetyl phosphate <=> Acetate. ATP + Acetate <=> ADP + Acetyl phosphate (R00315, EC 2.7.2.1). Catalysed by acetate kinase: ackA (mhp505).

Name of this pathway: Taurine and hypotaurine metabolism - Mesomycoplasma hyopneumoniae 232
KEGG pathway mhy00430
Class: Metabolism > Metabolism of other amino acids

## Modules complete in this genome
- Phosphate acetyltransferase-acetate kinase pathway, acetyl-CoA => acetate (M00579)
